Organism: Helianthus annuus
Source: MapMan bin assignment (PLAZA 5.0)

Genes assigned to this bin (8):
HanXRQChr16g0512331, HanXRQChr05g0159231, HanXRQChr05g0144241, HanXRQChr06g0163921, HanXRQChr08g0233951, HanXRQChr16g0499791, HanXRQChr09g0244701, HanXRQChr10g0283131

MapMan bin: Protein homeostasis > autophagy > phagophore expansion > membrane shuttling > ATG9-2-18 membrane-recruiting complex > component ATG18
Identifier: 19.3.3.5.1.3
Parent bin: Protein homeostasis > autophagy > phagophore expansion > membrane shuttling > ATG9-2-18 membrane-recruiting complex
